Regulon: augustus_masked-scaffold02383-abinit-gene-0.6 targets (part 9 of 9)
Species: Castanea mollissima
Database: PlantRegMap

Genes with the motif in their promoter, continued:
g33425, augustus_masked-scaffold01919-abinit-gene-0.8, maker-scaffold07285-augustus-gene-0.10, maker-scaffold14517-augustus-gene-0.7, maker-scaffold04715-augustus-gene-0.7, maker-scaffold06818-snap-gene-0.9, maker-scaffold00885-augustus-gene-0.34, g42984, g17268, maker-scaffold01528-augustus-gene-0.29, g46925, g5098, augustus_masked-scaffold14646-abinit-gene-0.0, g20823, maker-scaffold17377-snap-gene-0.8, g63913, g28054, maker-scaffold00102-snap-gene-0.15, g20821, maker-scaffold15127-augustus-gene-0.5, g4654, g36358, maker-scaffold15687-snap-gene-0.7, g62034, g55680,
g20473, g41859, g77370, g33919, g68958, g4055, g52993, g20928, g35328, g1503, maker-scaffold06542-snap-gene-0.9, g56467, g61276, maker-scaffold05767-augustus-gene-0.18, maker-scaffold05767-augustus-gene-0.19, g60732, g1112, snap_masked-scaffold06278-abinit-gene-0.16, g7594, g54505, g24092, g71733, g64841, g40977, maker-scaffold00023-snap-gene-0.31,
g57542, g25181, maker-scaffold00386-augustus-gene-1.13, g12868, g48163, g10307, g44780, maker-scaffold10858-augustus-gene-0.3, g50888, g68134, maker-scaffold03134-snap-gene-0.14, maker-scaffold17420-snap-gene-0.5, augustus_masked-scaffold05428-abinit-gene-0.2, g60882, g8317, g45793, g37082, maker-scaffold14398-augustus-gene-0.0, maker-scaffold12551-snap-gene-0.6, g39560, g12981, augustus_masked-scaffold10479-abinit-gene-0.1, g68693, maker-scaffold06713-snap-gene-0.14, maker-scaffold03663-augustus-gene-0.20,
g6949, g30227, g12975, g40218, g32358, g66361, maker-scaffold02147-snap-gene-0.40, g65404, g74483, g23615, maker-scaffold03667-snap-gene-0.16, g19246, g16315, g65816, g12292, maker-scaffold13731-augustus-gene-0.3, maker-scaffold18863-augustus-gene-0.3, maker-scaffold01175-augustus-gene-0.32, g68167, g55914, maker-scaffold00849-augustus-gene-0.39, g14340, augustus_masked-scaffold00003-abinit-gene-2.10, g49108, g13416,
maker-scaffold03113-snap-gene-0.23, augustus_masked-scaffold04802-abinit-gene-0.0, maker-scaffold01946-snap-gene-0.44, g6916, snap_masked-scaffold03983-abinit-gene-0.15, g38355, maker-scaffold26180-snap-gene-0.2, augustus_masked-scaffold08738-abinit-gene-0.0, g59530, maker-scaffold07860-augustus-gene-0.8, g46719, g55775, maker-scaffold01882-snap-gene-0.45, snap_masked-scaffold12173-abinit-gene-0.8, g11695, g19298, g69771, maker-scaffold10657-snap-gene-0.6, augustus_masked-scaffold36440-abinit-gene-0.0, g29086, g78282, g9862, g17408, maker-scaffold11410-augustus-gene-0.5, g67985,
maker-scaffold02858-snap-gene-0.18, maker-scaffold00705-augustus-gene-0.43, augustus_masked-scaffold01366-abinit-gene-0.10, maker-scaffold00416-augustus-gene-0.26, maker-scaffold06380-snap-gene-0.9, maker-scaffold04198-augustus-gene-0.15, g74354, g33827, g53410, g3255, g61371, maker-scaffold03205-snap-gene-0.27, g33535, g69406, g31101, maker-scaffold00249-augustus-gene-0.31, snap_masked-scaffold02548-abinit-gene-0.13, g6895, maker-scaffold02211-augustus-gene-0.31, g57238, g62506, maker-scaffold04063-snap-gene-0.27, g39524, g16811, augustus_masked-scaffold09415-abinit-gene-0.2,
maker-scaffold03017-snap-gene-0.19, g5759, g69935, g40824, maker-scaffold04653-snap-gene-0.25, maker-scaffold00038-augustus-gene-2.18, g20408, maker-scaffold05421-augustus-gene-0.13, g48683, g58988, maker-scaffold00083-augustus-gene-1.35, snap_masked-scaffold04556-abinit-gene-0.20, maker-scaffold01063-snap-gene-0.44, maker-scaffold01684-augustus-gene-0.31, augustus_masked-scaffold14861-abinit-gene-0.0, g28587, maker-scaffold11066-snap-gene-0.11, g9496, g9765, g41616, maker-scaffold09519-snap-gene-0.11, g40707, maker-scaffold17995-augustus-gene-0.0, maker-scaffold03669-snap-gene-0.22, g18448,
g14138, g8950, g69629, augustus_masked-scaffold01904-abinit-gene-0.0, g70434, g54195, maker-scaffold10702-snap-gene-0.6, g65601, g38257, g72098, g52024, g62092, g52992, augustus_masked-scaffold01144-abinit-gene-0.13, g1452, g78255, snap_masked-scaffold09083-abinit-gene-0.6, g11494, g2644, g68830, g16888, maker-scaffold01930-augustus-gene-0.26, g17459, g9062, maker-scaffold11868-augustus-gene-0.5,
maker-scaffold00060-snap-gene-0.39, augustus_masked-scaffold04449-abinit-gene-0.0, g51163, augustus_masked-scaffold00339-abinit-gene-0.3, g13083, g11705, g9094, g58255, g49442, g74675, maker-scaffold02981-snap-gene-0.28, augustus_masked-scaffold20835-abinit-gene-0.0, g22282, maker-scaffold02787-augustus-gene-0.10, maker-scaffold01538-augustus-gene-0.20, g13840, maker-scaffold00642-snap-gene-0.56, g8933, g40503, maker-scaffold03713-snap-gene-0.22, snap_masked-scaffold00167-abinit-gene-0.40, maker-scaffold03073-augustus-gene-0.17, g41428, maker-scaffold01009-augustus-gene-0.44, g52427,
g6400, g4323, g73634, g66806, g29720, g34603, augustus_masked-scaffold11968-abinit-gene-0.0, g8600, snap_masked-scaffold01613-abinit-gene-0.29, g2959, snap_masked-scaffold13325-abinit-gene-0.5, g56019, maker-scaffold04450-snap-gene-0.17, g37435, g24827, g13084, g14465, g66320, maker-scaffold01736-augustus-gene-0.16, g19169, g41182, g3904, maker-scaffold00194-augustus-gene-0.36, maker-scaffold03504-augustus-gene-0.28, snap_masked-scaffold24780-abinit-gene-0.1,
g62478, snap_masked-scaffold16978-abinit-gene-0.3, maker-scaffold00001-augustus-gene-2.49, g15323, g55837, g51727, maker-scaffold01768-augustus-gene-0.34, g18412, g62699, maker-scaffold12229-augustus-gene-0.6, g43915, g5192, g35757, g72645, maker-scaffold03884-augustus-gene-0.11, g16071, g13148, g15203, g41900, g57638, maker-scaffold00847-snap-gene-0.45, g50081, snap_masked-scaffold08706-abinit-gene-0.2, g4694, g27158,
g37223, g43177, g36250, snap_masked-scaffold14255-abinit-gene-0.2, snap_masked-scaffold10029-abinit-gene-0.9, maker-scaffold00402-augustus-gene-1.22, maker-scaffold12282-snap-gene-0.11, augustus_masked-scaffold01605-abinit-gene-0.4, g6893, g54771, maker-scaffold02494-augustus-gene-0.17, augustus_masked-scaffold29628-abinit-gene-0.0, augustus_masked-scaffold09890-abinit-gene-0.0, g13255, maker-scaffold02074-snap-gene-0.29, g32328, g11218, maker-scaffold04877-snap-gene-0.20, g16908, g33356, augustus_masked-scaffold05485-abinit-gene-0.0, maker-scaffold00713-augustus-gene-0.39, g34592, snap_masked-scaffold13370-abinit-gene-0.3, maker-scaffold01527-augustus-gene-0.27,
g18725, augustus_masked-scaffold04651-abinit-gene-0.1, g19118, g20789, maker-scaffold00590-snap-gene-0.40, maker-scaffold02583-snap-gene-0.33, g46171, maker-scaffold01299-snap-gene-0.24, g61685, g50018, g19234, maker-scaffold05664-snap-gene-0.9, maker-scaffold20880-augustus-gene-0.6, g32444, g1871, maker-scaffold25293-snap-gene-0.4, maker-scaffold01289-snap-gene-0.36, g27509, maker-scaffold00287-augustus-gene-1.19, g28350, augustus_masked-scaffold01288-abinit-gene-0.2, g40007, augustus_masked-scaffold15171-abinit-gene-0.1, maker-scaffold08039-snap-gene-0.8, augustus_masked-scaffold01134-abinit-gene-0.16,
g9925, maker-scaffold05322-augustus-gene-0.7, g60014, augustus_masked-scaffold06810-abinit-gene-0.1, g32117, g1947, snap_masked-scaffold15949-abinit-gene-0.5, g33462, augustus_masked-scaffold01179-abinit-gene-0.18, g11217, snap_masked-scaffold04671-abinit-gene-0.10, maker-scaffold15219-augustus-gene-0.7, maker-scaffold00669-augustus-gene-0.36, maker-scaffold05159-augustus-gene-0.20, g33339, maker-scaffold06349-snap-gene-0.16, maker-scaffold03120-snap-gene-0.33, augustus_masked-scaffold06431-abinit-gene-0.1, augustus_masked-scaffold15902-abinit-gene-0.0, maker-scaffold06797-snap-gene-0.17, augustus_masked-scaffold02171-abinit-gene-0.4, g43789, g11533, g27541, g46600,
g47823, g71710, augustus_masked-scaffold00068-abinit-gene-1.4, g42738, g2216, augustus_masked-scaffold06217-abinit-gene-0.0, g34620, g69215, g2160, g5189, g14975, g28788, g68527, maker-scaffold01259-augustus-gene-0.31, g66624, g66147, maker-scaffold06679-augustus-gene-0.17, g31580, maker-scaffold07402-augustus-gene-0.15, maker-scaffold02570-snap-gene-0.22, g22300, g56990, snap_masked-scaffold06674-abinit-gene-0.12, maker-scaffold01515-augustus-gene-0.25, maker-scaffold05209-snap-gene-0.14,
augustus_masked-scaffold00744-abinit-gene-0.23, maker-scaffold23675-augustus-gene-0.4, g25893, g16351, maker-scaffold12956-snap-gene-0.12, g10893, g77466, g70039, augustus_masked-scaffold17731-abinit-gene-0.0, maker-scaffold02285-augustus-gene-0.24, maker-scaffold09065-snap-gene-0.8, maker-scaffold01542-snap-gene-0.52, g38242, maker-scaffold05261-augustus-gene-0.15, maker-scaffold20325-snap-gene-0.3, maker-scaffold17016-snap-gene-0.5, g74828, g7532, g7171, maker-scaffold02070-snap-gene-0.34, g45363, g27629, g38774, augustus_masked-scaffold01881-abinit-gene-0.8, g39383,
maker-scaffold01945-snap-gene-0.37, g33236, g42928, maker-scaffold09127-augustus-gene-0.14, g44226, g62182, augustus_masked-scaffold03613-abinit-gene-0.4, g3744, maker-scaffold00126-augustus-gene-0.40, g74945, maker-scaffold10881-snap-gene-0.13, g15462, snap_masked-scaffold04446-abinit-gene-0.15, g49417, maker-scaffold01317-augustus-gene-0.28, g1320, snap_masked-scaffold00988-abinit-gene-0.12, g10366, maker-scaffold17774-augustus-gene-0.3, g63026, g4374, g67258, g72226, maker-scaffold01894-snap-gene-0.20, maker-scaffold11342-augustus-gene-0.5,
g53577, maker-scaffold06412-snap-gene-0.19, g58697, augustus_masked-scaffold00597-abinit-gene-0.20, maker-scaffold07089-snap-gene-0.23, g44985, augustus_masked-scaffold10997-abinit-gene-0.0, g46179, g61747, augustus_masked-scaffold06782-abinit-gene-0.2, g38571, g15339, g17220, g19971, maker-scaffold02342-snap-gene-0.23, g69238, maker-scaffold18614-snap-gene-0.4, g46441, maker-scaffold14580-snap-gene-0.6, g70003, snap_masked-scaffold11335-abinit-gene-0.6, g20105, g2509, g8149, g70515,
g22169, maker-scaffold19633-augustus-gene-0.4, maker-scaffold00199-snap-gene-0.29, augustus_masked-scaffold01023-abinit-gene-0.4, g39719, snap_masked-scaffold09245-abinit-gene-0.4, g30033, g37756, g68486, g28914, snap_masked-scaffold28149-abinit-gene-0.1, snap_masked-scaffold07317-abinit-gene-0.14, maker-scaffold00214-snap-gene-1.34, g46435, maker-scaffold10426-snap-gene-0.8, g24828, g75462, g30092, augustus_masked-scaffold00215-abinit-gene-1.6, g13149, augustus_masked-scaffold24928-abinit-gene-0.0, maker-scaffold15340-snap-gene-0.7, maker-scaffold01816-snap-gene-0.25, g9093, g10604,
g10916, maker-scaffold00352-snap-gene-0.41, g44520, maker-scaffold03430-augustus-gene-0.30, g5233, maker-scaffold10929-augustus-gene-0.9, maker-scaffold04770-snap-gene-0.23, g66783, g44255, g27106, maker-scaffold02226-snap-gene-0.32, g55169, maker-scaffold08753-snap-gene-0.18, g28981, maker-scaffold00145-augustus-gene-1.19, maker-scaffold00326-augustus-gene-1.7, augustus_masked-scaffold02274-abinit-gene-0.4, g16481, augustus_masked-scaffold36364-abinit-gene-0.0, augustus_masked-scaffold02792-abinit-gene-0.6, g60814, g341, g58920, g45593, g73205,
g57308, g57136, g52918, g70766, g57149, g35035, g36446, maker-scaffold00358-snap-gene-1.21, g56977, augustus_masked-scaffold07646-abinit-gene-0.2, maker-scaffold09832-snap-gene-0.7, g32690, maker-scaffold05620-augustus-gene-0.22, maker-scaffold00261-snap-gene-0.36, g9810, maker-scaffold18381-snap-gene-0.8, g15132, g22290, augustus_masked-scaffold18000-abinit-gene-0.0, g7148, g58344, maker-scaffold02959-snap-gene-0.19, g39145, maker-scaffold17596-augustus-gene-0.2, g29018,
g11682, augustus_masked-scaffold00805-abinit-gene-0.15, snap_masked-scaffold05171-abinit-gene-0.8, augustus_masked-scaffold28698-abinit-gene-0.1, g27600, maker-scaffold08497-augustus-gene-0.10, g1805, maker-scaffold05114-augustus-gene-0.10, g4767, snap_masked-scaffold30949-abinit-gene-0.2, g59396, maker-scaffold01462-snap-gene-0.33, maker-scaffold05168-snap-gene-0.21, g52459, g65711, g30171, g44748, g45676, g16490, g26593, g26945, g59634, g58227, maker-scaffold20152-snap-gene-0.2, maker-scaffold00434-augustus-gene-0.27,
snap_masked-scaffold02678-abinit-gene-0.26, g18933, g189, maker-scaffold19679-augustus-gene-0.4, g58137, g73849, g76334, maker-scaffold01891-augustus-gene-0.25, g44236, maker-scaffold01602-augustus-gene-0.20, maker-scaffold05500-snap-gene-0.16, g14912, g18951, maker-scaffold17289-augustus-gene-0.3, g49455, g15704, g37102, snap_masked-scaffold04084-abinit-gene-0.15, g1235, g25704, maker-scaffold04088-augustus-gene-0.13, g29787, g51469, g9043, g20605,
augustus_masked-scaffold13843-abinit-gene-0.2, g1351, g4275, g25703, augustus_masked-scaffold14983-abinit-gene-0.1, maker-scaffold02447-snap-gene-0.16, maker-scaffold01377-augustus-gene-0.31, augustus_masked-scaffold02837-abinit-gene-0.0, g64480, g56111, augustus_masked-scaffold01953-abinit-gene-0.6, maker-scaffold08974-augustus-gene-0.10, maker-scaffold00595-augustus-gene-0.25, g30289, g24302, g47540, maker-scaffold05569-augustus-gene-0.17, maker-scaffold03709-augustus-gene-0.11, g23120, g65780, maker-scaffold07448-augustus-gene-0.7, g35537, g42870, snap_masked-scaffold06137-abinit-gene-0.5, g49162,
g76991, maker-scaffold02711-augustus-gene-0.19, g71040, g30136, g27007, g9073, g15364, g59687, g73512, g2724, maker-scaffold08209-augustus-gene-0.9, augustus_masked-scaffold00657-abinit-gene-0.12, g16243, g18411, g19467, g60372, snap_masked-scaffold04225-abinit-gene-0.16, g64834, g45812, g8737, g32028, g67638, maker-scaffold00753-augustus-gene-0.42, maker-scaffold00320-augustus-gene-0.37, maker-scaffold02338-augustus-gene-0.25,
g69994, g16691, augustus_masked-scaffold12062-abinit-gene-0.3, g22291, g34428, g58502, maker-scaffold11863-snap-gene-0.6, g20774, g12552, augustus_masked-scaffold26601-abinit-gene-0.0, maker-scaffold03418-snap-gene-0.27, g37867, g64607, g31774, maker-scaffold09905-snap-gene-0.7, g41473, maker-scaffold04782-augustus-gene-0.18, g65253, g4771, augustus_masked-scaffold08009-abinit-gene-0.3, g59195, g46100, maker-scaffold04218-snap-gene-0.20, g59086, g67405,
maker-scaffold09322-augustus-gene-0.13, maker-scaffold09560-snap-gene-0.6, g36175, maker-scaffold29951-snap-gene-0.3, g2264, g37260, g70076, g22952, maker-scaffold07113-snap-gene-0.14, g55475, g4849, g31116, g42443, augustus_masked-scaffold00012-abinit-gene-1.14, g26076, maker-scaffold12855-augustus-gene-0.4, snap_masked-scaffold01737-abinit-gene-0.23, augustus_masked-scaffold06321-abinit-gene-0.6, augustus_masked-scaffold00375-abinit-gene-0.8, g9015, g23506, maker-scaffold11115-snap-gene-0.8, g17901, maker-scaffold00950-augustus-gene-0.28, g7450,
g54027, g71802, g31012, snap_masked-scaffold02876-abinit-gene-0.11, maker-scaffold11142-augustus-gene-0.12, g26016, g8529, snap_masked-scaffold07301-abinit-gene-0.7, augustus_masked-scaffold16374-abinit-gene-0.0, g39650, g68658, maker-scaffold19673-augustus-gene-0.0, snap_masked-scaffold09525-abinit-gene-0.5, maker-scaffold01390-augustus-gene-0.32, maker-scaffold03453-snap-gene-0.15, g678, maker-scaffold05567-augustus-gene-0.14, g6258, g32664, maker-scaffold14057-augustus-gene-0.1, maker-scaffold00247-augustus-gene-1.19, g31349, augustus_masked-scaffold09852-abinit-gene-0.0, g59526, g63475,
maker-scaffold02185-augustus-gene-0.25, g5318, g39688, maker-scaffold02907-snap-gene-0.31, g27853, maker-scaffold17823-snap-gene-0.7, g10046, g16628, g15916, snap_masked-scaffold01528-abinit-gene-0.25, augustus_masked-scaffold12198-abinit-gene-0.0, augustus_masked-scaffold10115-abinit-gene-0.0, g61111, g73815, maker-scaffold03875-snap-gene-0.16, g15168, g9072, g37107, g65820, g15487, g21793, g42721, maker-scaffold02812-snap-gene-0.36, g4911, g10437,
maker-scaffold00447-augustus-gene-1.10, g47368, maker-scaffold02891-augustus-gene-0.33, g75251, g60089, g18960, maker-scaffold01989-augustus-gene-0.24, g35310, g51083, maker-scaffold04415-augustus-gene-0.13, maker-scaffold01810-augustus-gene-0.24, maker-scaffold21081-augustus-gene-0.4, maker-scaffold00107-augustus-gene-0.51, g33639, g33979, maker-scaffold14452-augustus-gene-0.3, maker-scaffold01492-snap-gene-0.30, maker-scaffold05400-snap-gene-0.20, g11153, augustus_masked-scaffold03112-abinit-gene-0.2, augustus_masked-scaffold02192-abinit-gene-0.6, g2658, g79306, g2608, g26802,
maker-scaffold03381-augustus-gene-0.21, maker-scaffold03291-augustus-gene-0.16, maker-scaffold00234-snap-gene-0.32, g61206, g54371, maker-scaffold02870-snap-gene-0.29, maker-scaffold04454-snap-gene-0.11, maker-scaffold02102-snap-gene-0.28, maker-scaffold06876-augustus-gene-0.8, g37738, g27913, g8203, g26605, g55951, g13965, g59674, augustus_masked-scaffold00037-abinit-gene-1.21, g65708, g77145, g26173, maker-scaffold02404-snap-gene-0.29, g21230, g41584, g7901, g29603,
g44376, maker-scaffold01198-augustus-gene-0.31, g30228, g31400, maker-scaffold00249-snap-gene-0.34, augustus_masked-scaffold00504-abinit-gene-1.1, g32359, g28326, g64178, g44396, maker-scaffold00275-snap-gene-0.39, maker-scaffold05084-augustus-gene-0.12, g29687, g56102, g7335, g32683, g29984, maker-scaffold01862-augustus-gene-0.28, augustus_masked-scaffold05172-abinit-gene-0.3, maker-scaffold19729-snap-gene-0.3, g38370, g38980, g19021, g61373, g66580,
maker-scaffold01330-snap-gene-0.38, maker-scaffold07641-augustus-gene-0.12, g41687, g45852, g11532, g41678, maker-scaffold10539-snap-gene-0.6, g74978, augustus_masked-scaffold01268-abinit-gene-0.6, g38294, g48872, maker-scaffold23046-augustus-gene-0.1, g31880, g70021, g66615, maker-scaffold02579-snap-gene-0.22, maker-scaffold04724-snap-gene-0.22, g32535, g13339, g4674, maker-scaffold22301-snap-gene-0.4, maker-scaffold04062-augustus-gene-0.22, g18995, maker-scaffold00011-augustus-gene-1.32, maker-scaffold09050-snap-gene-0.4,
g12927, g12271, g6812, g32887, g24043, g15869, maker-scaffold03176-augustus-gene-0.12, g46616, maker-scaffold00248-augustus-gene-0.29, g65348, g63429, g64216, maker-scaffold01747-snap-gene-0.37, snap_masked-scaffold14279-abinit-gene-0.3, maker-scaffold00427-augustus-gene-0.39, g42962, augustus_masked-scaffold09416-abinit-gene-0.1, g27426, g60784, g75278, g63597, g24223, g15691, maker-scaffold02411-augustus-gene-0.13, augustus_masked-scaffold10267-abinit-gene-0.1,
maker-scaffold11760-snap-gene-0.11, maker-scaffold00217-augustus-gene-0.31, g24913, g65049, maker-scaffold03481-snap-gene-0.14, g68236, augustus_masked-scaffold00937-abinit-gene-0.1, g11698, g39713, g59360, g22867, g5878, maker-scaffold01631-augustus-gene-0.38, g26612, maker-scaffold00660-snap-gene-0.24, maker-scaffold04419-augustus-gene-0.21, g12628, g45844, g52068, snap_masked-scaffold05766-abinit-gene-0.3, g49573, g27408, maker-scaffold09424-augustus-gene-0.12, g16915, g26501,
g5520, g35789, g58055, g7935, augustus_masked-scaffold16022-abinit-gene-0.0, g32060, g67168, g5525, g43344, g40907, g77044, g74040, g5717, maker-scaffold12528-snap-gene-0.10, maker-scaffold01262-augustus-gene-0.34, augustus_masked-scaffold14254-abinit-gene-0.2, g20212, maker-scaffold06239-snap-gene-0.15, maker-scaffold03827-augustus-gene-0.19, maker-scaffold01239-snap-gene-0.38, g62418, maker-scaffold10327-snap-gene-0.10, g63908, maker-scaffold05781-snap-gene-0.18, maker-scaffold03513-snap-gene-0.17,
g31757, g38183, augustus_masked-scaffold02705-abinit-gene-0.5, g47357, maker-scaffold04943-snap-gene-0.25, g22114, g36571, g41516, g30575, g50805, g29095, g19009, g37144, g65289, g38817, g43377, g5396, maker-scaffold14585-snap-gene-0.4, g35971, maker-scaffold00371-augustus-gene-0.25, g30359, g11984, g34619, g48967, g21625,
g22549, g28083, g3119, augustus_masked-scaffold02752-abinit-gene-0.6, g44340, augustus_masked-scaffold03531-abinit-gene-0.0, maker-scaffold07455-augustus-gene-0.9, g56240, maker-scaffold05625-snap-gene-0.24, g56452, g45594, g57557, g74685, snap_masked-scaffold05007-abinit-gene-0.10, g6194, g61558, g6707, g64018, maker-scaffold01170-augustus-gene-0.34, g39955, g62892, g36712, g48873, g18357, g16621,
g64542, g6227, g2354, g75109, snap_masked-scaffold00806-abinit-gene-0.32, maker-scaffold10456-snap-gene-0.13, g30427, g68974, maker-scaffold00727-snap-gene-0.47, g53736, g49661, g45188, g13744, g40951, g20888, g5211, maker-scaffold04268-augustus-gene-0.16, g77525, augustus_masked-scaffold01807-abinit-gene-0.6, g67578, augustus_masked-scaffold03659-abinit-gene-0.6, maker-scaffold19796-snap-gene-0.4, g42566, g27317, maker-scaffold02343-snap-gene-0.23,
augustus_masked-scaffold07193-abinit-gene-0.2, g41093, g58501, g15626, g39872, g47380, g50892, g66920, g36659, g32572, g4743, g62970, g77625, maker-scaffold00112-augustus-gene-0.18, augustus_masked-scaffold11337-abinit-gene-0.0, g66288, g13004, augustus_masked-scaffold01713-abinit-gene-0.2, g16536, g37098, augustus_masked-scaffold07453-abinit-gene-0.5, g49525, g69369, g44943, maker-scaffold06284-augustus-gene-0.12,
g59860, snap_masked-scaffold04619-abinit-gene-0.18, g72535, g36432, maker-scaffold04924-augustus-gene-0.14, g67923, maker-scaffold10596-snap-gene-0.8, maker-scaffold02121-augustus-gene-0.22, g46682, g61643, maker-scaffold00130-augustus-gene-0.30, augustus_masked-scaffold02907-abinit-gene-0.6, g68834, g67527, maker-scaffold14873-snap-gene-0.5, g47752, g60717, maker-scaffold07104-augustus-gene-0.11, g44200, g53205, g22273, snap_masked-scaffold03437-abinit-gene-0.14, g61461, g37959, g64363,
g72179, g3418, g17532, g45608, g6801, g53273, g18900, g12554, snap_masked-scaffold36253-abinit-gene-0.1, g11763, g23509, maker-scaffold05947-augustus-gene-0.17, g43948, g3880, g14781, g13213, g51728, g22166, g51641, maker-scaffold02762-snap-gene-0.26, g72783, g18626, g20684, augustus_masked-scaffold05631-abinit-gene-0.6, g51145,
augustus_masked-scaffold02731-abinit-gene-0.0, g40313, maker-scaffold02418-augustus-gene-0.23, g19764, maker-scaffold10801-snap-gene-0.8, g62739, g51398, maker-scaffold00729-augustus-gene-0.42, g37848, g54592, augustus_masked-scaffold02015-abinit-gene-0.4, g53305, g20446, snap_masked-scaffold00526-abinit-gene-0.26, snap_masked-scaffold00318-abinit-gene-0.23, maker-scaffold07377-snap-gene-0.17, g63277, maker-scaffold02996-augustus-gene-0.18, g24775, g51241, maker-scaffold01070-snap-gene-0.54, maker-scaffold02589-snap-gene-0.16, maker-scaffold01585-snap-gene-0.29, maker-scaffold01394-snap-gene-0.34, g33234,
g74684, augustus_masked-scaffold00184-abinit-gene-0.1, g11378, augustus_masked-scaffold05729-abinit-gene-0.2, snap_masked-scaffold03640-abinit-gene-0.12, g75898, g30199, g10927, maker-scaffold02796-snap-gene-0.19, snap_masked-scaffold02319-abinit-gene-0.27, g1083, g5625, g15504, g13205, g16649, augustus_masked-scaffold01764-abinit-gene-0.5, maker-scaffold08072-augustus-gene-0.12, maker-scaffold11801-snap-gene-0.10, g55786
